Chromatin organisation > post-translational histone modification > histone acetylation > NuA4 histone acetyltransferase complex > Piccolo module > methylation reader component ING1
Setaria viridis, MapMan bin assignment (PLAZA 5.0)

Identifier: 12.3.1.1.1.4
Parent bin: Chromatin organisation > post-translational histone modification > histone acetylation > NuA4 histone acetyltransferase complex > Piccolo module

Genes assigned to this bin (2):
- LOC117839508 (PHD finger protein ING1)
- LOC117840144 (PHD finger protein ING2)
